Toluene degradation - Enterobacter soli
KEGG pathway eas00623
Organism: Enterobacter soli (Prokaryotes > Bacteria > Enterobacteria > Enterobacter)
Genes are placed on KEGG's reference pathway by orthology. The organism may not use every step.
Class: Metabolism > Xenobiotics biodegradation and metabolism

Reactions:
- 4-Methylcatechol => 3-Methyl-cis,cis-hexadienedioate. 4-Methylcatechol + Oxygen <=> 3-Methyl-cis,cis-hexadienedioate (R05299, EC 1.13.11.1). Catalysed by catechol 1,2-dioxygenase: Entas_2468.
- 3-Methyl-cis,cis-hexadienedioate => 4-Methylmuconolactone. 4-Methylmuconolactone <=> 3-Methyl-cis,cis-hexadienedioate (R05300, EC 5.5.1.1). Catalysed by muconate cycloisomerase: Entas_2470.
- 3-Methyl-cis,cis-hexadienedioate <=> 3-Methylmuconolactone (R09229, EC 5.5.1.1). Catalysed by muconate cycloisomerase: Entas_2470.
- 3-Chloro-2-methyldienelactone => 3-Chloro-2-methylmaleylacetate. 3-Chloro-2-methyldienelactone + H2O <=> 3-Chloro-2-methylmaleylacetate (R09220, EC 3.1.1.45). Catalysed by carboxymethylenebutenolidase: Entas_4246.
- 2-Chloro-5-methyl-cis-dienelactone => 2-Chloro-5-methylmaleylacetate. 2-Chloro-5-methyl-cis-dienelactone + H2O <=> 2-Chloro-5-methylmaleylacetate (R09222, EC 3.1.1.45). Catalysed by carboxymethylenebutenolidase: Entas_4246.

Compounds on the reference map, across all species:
Succinyl-CoA; 4-Hydroxybenzoate; Benzoate; 3,4-Dihydroxybenzoate; Benzaldehyde; Benzoyl-CoA; Benzyl alcohol; 3-Hydroxybenzoate; 4-Hydroxybenzaldehyde; Toluene; 3-Cresol; 4-Cresol; o-Cresol; 4-Sulfobenzoate; 2,3-Dihydroxytoluene; 3-Hydroxybenzaldehyde; 3-Hydroxybenzyl alcohol; 3-Methyl-cis,cis-hexadienedioate; 3-Methylmuconolactone; 4-Methylmuconolactone; Toluene-cis-dihydrodiol; Toluene-4-sulfonate; 4-Sulfobenzyl alcohol; 4-Sulfobenzaldehyde; 4-Methylcatechol; Benzylsuccinate; Benzylsuccinyl-CoA; E-Phenylitaconyl-CoA; (2S)-[(R)-Hydroxy(phenyl)methyl]succinyl-CoA; (S)-2-Benzoylsuccinyl-CoA; 2,4-Dimethylphenol; 2,4-Dichlorotoluene; 4,6-Dichloro-3-methyl-cis-1,2-dihydroxycyclohexa-3,5-diene; 4,6-Dichloro-3-methylcatechol; 3,5-Dichloro-2-methylmuconate; 2-Chloro-5-methyl-cis-dienelactone; 2-Chloro-5-methylmaleylacetate; 5-Methylmaleylacetate; 2-Methyl-3-oxoadipate; 3,5-Dichloro-2-methylmuconolactone; 3-Chloro-2-methyldienelactone; 3-Chloro-2-methylmaleylacetate; 4-Methyl-3-oxoadipate-enol-lactone; 4-Methyl-3-oxoadipate; 4-Hydroxy-3-methylbenzaldehyde; 4-Hydroxy-3-methylbenzoate; 4-Hydroxyisophthalate

Related pathways:
- Benzoate degradation
